Organism: Ramlibacter pinisoli. Proteins placed by automatic annotation (unreviewed entries).

Member: enoyl-[acyl-carrier-protein] reductase (NADH) (EC 1.3.1.9). Genes: fabI (GON04_05685, A0A6N8IQ40), fabI (GON04_15135, A0A6N8IXS8)
  a 2,3-saturated acyl-[ACP] + NAD(+) = a (2E)-enoyl-[ACP] + NADH + H(+) [RHEA:10240]
Member: beta-ketoacyl-[acyl-carrier-protein] synthase III (EC 2.3.1.180). Genes: fabH (GON04_06770, A0A6N8ISF7)
  malonyl-[ACP] + acetyl-CoA + H(+) = 3-oxobutanoyl-[ACP] + CO2 + CoA [RHEA:12080]
Member: 3-oxoacyl-[acyl-carrier-protein] reductase (EC 1.1.1.100). Genes: fabG (GON04_06760, A0A6N8IQL2)
  a (3R)-hydroxyacyl-[ACP] + NADP(+) = a 3-oxoacyl-[ACP] + NADPH + H(+) [RHEA:17397]
Member: beta-ketoacyl-[acyl-carrier-protein] synthase I (EC 2.3.1.41); beta-ketoacyl-[acyl-carrier-protein] synthase II (EC 2.3.1.179). Genes: fabF (GON04_06750, A0A6N8ISR9)
  a fatty acyl-[ACP] + malonyl-[ACP] + H(+) = a 3-oxoacyl-[ACP] + holo-[ACP] + CO2 [RHEA:22836]
  (9Z)-hexadecenoyl-[ACP] + malonyl-[ACP] + H(+) = 3-oxo-(11Z)-octadecenoyl-[ACP] + holo-[ACP] + CO2 [RHEA:55040]
Other members. Genes: acpP (GON04_06755, A0A6N8IQL6), GON04_23215 (A0A6N8IZH0)

Pathway: fatty acid biosynthesis (lipid metabolism) in Ramlibacter pinisoli.
